Organism: Eucalyptus grandis

Inferred computationally, by protein orthology, from the curated rice pathway; names of forms and residue numbers follow that pathway's proteins.

Steps, following the curated links (steps without a link are placed after those that make their inputs):

Step 1: Conversion of InsP3 into InsP4
I(3,4,6)P3 + ATP => I(3,4,5,6)P4 + ADP
Compartment: cytosol
Enzyme or catalyst: ITPK, inositol-1,3,4-trisphosphate 5-kinase activity (EC 2.7.1.159)
Where:
  I(3,4,6)P3 = 1D-myo-inositol 3,4,6-trisphosphate
  I(3,4,5,6)P4 = 1D-myo-inositol 3,4,5,6-tetrakisphosphate(8-)
  ITPK = any of LOC104419801, LOC104443532, LOC104442035, LOC104455721
Next: step 2

Step 2: Conversion of InsP4 into InsP5
I(3,4,5,6)P4 + ATP => I(1,3,4,5,6)P5 + ADP
Compartment: cytosol
Enzyme or catalyst: ITPK, inositol-3,4,5,6-tetrakisphosphate 1-kinase activity (EC 2.7.1.134)
Where:
  I(1,3,4,5,6)P5 = myo-inositol 1,3,4,5,6-pentakisphosphate(10-)

Step 3: Conversion of Glu-6P into Inositol-3P
Glc6P => I3P
Compartment: cytosol
Enzyme or catalyst: LOC104415812, inositol-3-phosphate synthase activity (EC 5.5.1.4)
Where:
  Glc6P = D-glucopyranose 6-phosphate
  I3P = 1D-myo-inositol 3-phosphate

Step 4: Conversion of Inositol-3P into Myo-Inositol
I3P + H2O => Ins + Pi
Compartment: cytosol
Enzyme or catalyst: LOC104445626, inositol monophosphate 1-phosphatase activity (EC 3.1.3.25)
Where:
  Ins = myo-inositol

Genes (6): LOC104415812, LOC104419801, LOC104442035, LOC104443532, LOC104445626, LOC104455721

Name of the pathway: Phytic acid biosynthesis (lipid-independent)
Plant Reactome R-EGR-1119434; GO: obsolete myo-inositol hexakisphosphate biosynthetic process, lipid-independent (GO:0033548)

Part of: Phytic acid biosynthesis